Organism: Leptospira weilii str. UI 13098. Proteins placed by automatic annotation (unreviewed entries).

Sub-pathway: L-tryptophan from chorismate
Step 1 of 5: anthranilate synthase (EC 4.1.3.27). Genes: trpE (LEP1GSC108_1408, M6Q6F3)
  chorismate + L-glutamine = anthranilate + pyruvate + L-glutamate + H(+) [RHEA:21732]
Step 2 of 5: anthranilate phosphoribosyltransferase (EC 2.4.2.18). Genes: trpD (LEP1GSC108_2021, M6Q5N3)
  N-(5-phospho-beta-D-ribosyl)anthranilate + diphosphate = 5-phospho-alpha-D-ribose 1-diphosphate + anthranilate [RHEA:11768]
Step 3 of 5: phosphoribosylanthranilate isomerase (EC 5.3.1.24). Genes: trpF (LEP1GSC108_2683, M6QAN1)
  N-(5-phospho-beta-D-ribosyl)anthranilate = 1-(2-carboxyphenylamino)-1-deoxy-D-ribulose 5-phosphate [RHEA:21540]
Step 4 of 5: indole-3-glycerol-phosphate synthase (EC 4.1.1.48). Genes: trpC (LEP1GSC108_0922, M6PYF1)
  1-(2-carboxyphenylamino)-1-deoxy-D-ribulose 5-phosphate + H(+) = (1S,2R)-1-C-(indol-3-yl)glycerol 3-phosphate + CO2 + H2O [RHEA:23476]
Step 5 of 5: tryptophan synthase (EC 4.2.1.20). Genes: trpA (LEP1GSC108_3679, M6Q0M1), trpB (LEP1GSC108_3680, M6Q0S1)
  (1S,2R)-1-C-(indol-3-yl)glycerol 3-phosphate + L-serine = D-glyceraldehyde 3-phosphate + L-tryptophan + H2O [RHEA:10532]

Pathway: L-tryptophan biosynthesis (amino-acid biosynthesis) in Leptospira weilii str. UI 13098.
